Methionine biosynthesis in Nannocystis poenicansa FL3

Genome GCF_026965555.1 (Myxococcota); 5 of 10 orthologous groups present.

- ThrA, Homoserine dehydrogenase (COG0460; EC 1.1.1.3): O0S08_RS22340 (WP_269041236.1, 842 aa), O0S08_RS46285 (WP_269035938.1, 429 aa)
  (1) L-homoserine + NAD(+) = L-aspartate 4-semialdehyde + NADH + H(+). (2) L-homoserine + NADP(+) = L-aspartate 4-semialdehyde + NADPH + H(+)
- MetC, Cystathionine gamma-synthase (COG0626; EC 2.5.1.48): O0S08_RS14790 (WP_269039781.1, 395 aa), O0S08_RS21500 (WP_269041076.1, 394 aa)
  O-succinyl-L-homoserine + L-cysteine = L,L-cystathionine + succinate + H(+)
- MetH1, Methionine synthase I (cobalamin-dependent), methyltransferase domain (COG0646; EC 2.1.1.13): O0S08_RS50055 (WP_269036668.1, 1202 aa)
  (6S)-5-methyl-5,6,7,8-tetrahydrofolate + L-homocysteine = (6S)-5,6,7,8-tetrahydrofolate + L-methionine
- MetH2, Methionine synthase I, cobalamin-binding domain (COG1410; EC 2.1.1.13): O0S08_RS50055 (WP_269036668.1, 1202 aa)
  (6S)-5-methyl-5,6,7,8-tetrahydrofolate + L-homocysteine = (6S)-5,6,7,8-tetrahydrofolate + L-methionine
- MetK, S-adenosylmethionine synthetase (COG0192; EC 2.5.1.6): O0S08_RS04675 (WP_269037767.1, 385 aa)
  L-methionine + ATP + H2O = S-adenosyl-L-methionine + phosphate + diphosphate
Not found in this genome: MetA (COG1897), MET2 (COG2021), MET17 (COG2873), MetE (COG0620), MetK2 (COG1812)
